Galactose metabolism in Pseudochryseolinea flava

Class: Carbohydrate metabolism. Proteins placed by automatic annotation (unreviewed entries).

Member: UDP-glucose 4-epimerase (EC 5.1.3.2). Genes: galE (DQQ10_08895, A0A364Y4K9)
  UDP-alpha-D-glucose = UDP-alpha-D-galactose [RHEA:22168]
